EMBL GEMs Sphingomonas panacis DCY99: Valine, leucine, and isoleucine metabolism
Organism: Sphingomonas panacis DCY99
20 reactions and 23 genes.
The model file names no subsystems; reactions are grouped by the subsystem or pathway that their identifiers have in BiGG, VMH, KEGG or MetaCyc, so a group may be only a fragment of its pathway.

1. 3-hydroxyisobutyryl-CoA hydrolase (3HBCOAHL), EC 3.1.2.4
   H2O + (S)-3-Hydroxyisobutyryl-CoA => CoA + H+ + 3-Hydroxy-2-methylpropanoate  (cytosol)

2. 3-hydroxyisobutyrate dehydrogenase (HIBDkt), EC 1.1.1.35
   NAD+ + 3-Hydroxy-2-methylpropanoate => H+ + NADH + (S)-Methylmalonate semialdehyde  (cytosol)
   Genes: WP_069205374.1

3. Acetolactate synthase (ACLS), EC 2.2.1.6
   H+ + 2 Pyruvate => (S)-2-Acetolactate + CO2  (cytosol)
   Genes: WP_083224447.1 or (WP_069204466.1 and WP_069205889.1) or (WP_069205888.1 and WP_069205889.1)

4. Ketol-acid reductoisomerase (2,3-dihydroxy-3-methylbutanoate) (KARA1), EC 1.1.1.86
   (R)-2,3-Dihydroxy-3-methylbutanoate + NADP+ <=> (S)-2-Acetolactate + H+ + NADPH  (cytosol)
   Genes: WP_069205890.1

5. Acyl CoA dehydrogenase  isobutyryl CoA (ACOADH2), EC 1.3.99.2
   O2 + 2 Isobutyryl-CoA => 2 H2O + 2 2-Methylprop-2-enoyl-CoA  (cytosol)
   Genes: WP_069205761.1 or WP_083225059.1

6. Dihydroxy-acid dehydratase (2,3-dihydroxy-3-methylbutanoate) (DHAD1), EC 4.2.1.9
   (R)-2,3-Dihydroxy-3-methylbutanoate => 3-Methyl-2-oxobutanoate + H2O  (cytosol)
   Genes: WP_069203382.1 or WP_069203667.1 or WP_069205855.1 or WP_069207885.1

7. 2-isopropylmalate synthase (IPPS), EC 2.3.3.13
   3-Methyl-2-oxobutanoate + Acetyl-CoA + H2O => 3-Carboxy-3-hydroxy-4-methylpentanoate + CoA + H+  (cytosol)
   Genes: WP_069205893.1

8. 2-isopropylmalate hydratase (IPPMIb), EC 4.2.1.33
   2-Isopropylmaleate + H2O <=> 3-Carboxy-3-hydroxy-4-methylpentanoate  (cytosol)
   Genes: WP_069204470.1 or (WP_069204469.1 and WP_069204470.1) or (WP_069204470.1 and WP_069205732.1) or (WP_069204470.1 and WP_069205738.1)

9. Valine dehydrogenase (VALDHr), EC 1.4.1.23, 1.4.1.9
   H2O + NAD+ + L-Valine <=> 3-Methyl-2-oxobutanoate + H+ + NADH + Ammonium  (cytosol)
   Genes: WP_069205583.1

10. Valine transaminase (VALTA), EC 2.6.1.6
   2-Oxoglutarate + L-Valine <=> 3-Methyl-2-oxobutanoate + L-Glutamate  (cytosol)
   Genes: WP_069203310.1

11. Isoleucine transaminase (ILETA), EC 2.6.1.42
   2-Oxoglutarate + L-Isoleucine <=> (S)-3-Methyl-2-oxopentanoate + L-Glutamate  (cytosol)
   Genes: WP_069203310.1

12. Leucine transaminase (LEUTA), EC 2.6.1.67
   2-Oxoglutarate + L-Leucine <=> 4-Methyl-2-oxopentanoate + L-Glutamate  (cytosol)
   Genes: WP_069203310.1

13. L leucine dehydrogenase (LLEUDr), EC 1.4.1.9
   H2O + L-Leucine + NAD+ <=> 4-Methyl-2-oxopentanoate + H+ + NADH + Ammonium  (cytosol)
   Genes: WP_069205583.1

14. 3-isopropylmalate dehydrogenase (IPMD), EC 1.1.1.85
   3-Carboxy-2-hydroxy-4-methylpentanoate + NAD+ => 3-Carboxy-4-methyl-2-oxopentanoate + H+ + NADH  (cytosol)
   Genes: WP_069205959.1

15. 2-Oxo-4-methyl-3-carboxypentanoate decarboxylation (OMCDC), EC 1.1.1.85
   3-Carboxy-4-methyl-2-oxopentanoate + H+ => 4-Methyl-2-oxopentanoate + CO2  (cytosol)
   Genes: none (spontaneous)

16. 3-isopropylmalate dehydratase (IPPMIa), EC 4.2.1.33
   3-Carboxy-2-hydroxy-4-methylpentanoate <=> 2-Isopropylmaleate + H2O  (cytosol)
   Genes: WP_069204470.1 or (WP_069204469.1 and WP_069204470.1) or (WP_069204470.1 and WP_069205732.1) or (WP_069204470.1 and WP_069205738.1)

17. L-threonine deaminase (THRD_L), EC 4.3.1.19
   L-Threonine => 2-Oxobutanoate + Ammonium  (cytosol)
   Genes: WP_069205163.1 or WP_069205311.1 or WP_069205845.1

18. 2-aceto-2-hydroxybutanoate synthase (ACHBS), EC 2.2.1.6
   2-Oxobutanoate + H+ + Pyruvate => (S)-2-Aceto-2-hydroxybutanoate + CO2  (cytosol)
   Genes: WP_083224447.1 or (WP_069204466.1 and WP_069205889.1) or (WP_069205888.1 and WP_069205889.1)

19. Ketol-acid reductoisomerase (2-Acetolactate) (KARA2), EC 1.1.1.86
   (S)-2-Aceto-2-hydroxybutanoate + H+ + NADPH <=> (R)-2,3-Dihydroxy-3-methylpentanoate + NADP+  (cytosol)
   Genes: WP_069205890.1

20. Dihydroxy-acid dehydratase (2,3-dihydroxy-3-methylpentanoate) (DHAD2), EC 4.2.1.9
   (R)-2,3-Dihydroxy-3-methylpentanoate => (S)-3-Methyl-2-oxopentanoate + H2O  (cytosol)
   Genes: WP_069203382.1 or WP_069203667.1 or WP_069205855.1 or WP_069207885.1

Genes: WP_083224447.1, WP_069204466.1, WP_069205889.1, WP_069205888.1, WP_069205761.1, WP_083225059.1, WP_069203382.1, WP_069203667.1, WP_069205855.1, WP_069207885.1, WP_069205374.1, WP_069203310.1, WP_069205959.1, WP_069204470.1, WP_069204469.1, WP_069205732.1, WP_069205738.1, WP_069205893.1, WP_069205890.1, WP_069205583.1, WP_069205163.1, WP_069205311.1, WP_069205845.1